EMBL GEMs Bermanella marisrubri RED65: Alternate Carbon Metabolism
Organism: Bermanella marisrubri RED65
46 reactions and 40 genes.
The model file names no subsystems; reactions are grouped by the subsystem or pathway that their identifiers have in BiGG, VMH, KEGG or MetaCyc, so a group may be only a fragment of its pathway.

1. Arabinose-5-phosphate isomerase, EC 5.3.1.13
   D-Ribulose 5-phosphate <-> D-Arabinose 5-phosphate  (cytosol)
   Genes: WP_007018955.1

2. N-acetylmuramate 6-phosphate hydrolase, EC 4.2.1.126
   N-acetylmuramate 6-phosphate + H2O -> N-Acetyl-D-glucosamine 6-phosphate + D-Lactate  (cytosol)

3. Alcohol dehydrogenase (glycerol), EC 1.1.1.72
   D-Glyceraldehyde + H+ + NADH <-> Glycerol + NAD+  (cytosol)
   Genes: WP_007019097.1

4. Glycerol kinase, EC 2.7.1.30
   ATP + Glycerol -> ADP + Glycerol 3-phosphate + H+  (cytosol)
   Genes: WP_007017254.1

5. Glycerol-3-phosphate dehydrogenase (NADP), EC 1.1.1.94
   Glycerol 3-phosphate + NADP+ <-> Dihydroxyacetone phosphate + H+ + NADPH  (cytosol)
   Genes: WP_007016401.1

6. Alkaline phosphatase, EC 3.1.3.2
   Dihydroxyacetone phosphate + H2O -> Dihydroxyacetone + Phosphate  (cytosol)
   Genes: WP_007016733.1

7. Dihydroxyacetone phosphotransferase, EC 2.7.1.121
   Dihydroxyacetone + Phosphoenolpyruvate -> Dihydroxyacetone phosphate + Pyruvate  (cytosol)

8. Methylisocitrate lyase, EC 4.1.3.30
   Methylisocitrate <-> Pyruvate + Succinate  (cytosol)
   Genes: WP_040298261.1

9. Alcohol dehydrogenase (butanol), EC 1.1.1, 1.1.1.-
   NAD+ + Butanol <-> Butanal + H+ + NADH  (cytosol)
   Genes: WP_007017380.1

10. Butyraldehyde:ferredoxin oxidoreductase
   Butanal + H2O + Ferredoxin (oxidized form 4:2) <-> Butyrate (n-C4:0) + 3 H+ + Ferredoxin (reduced form 4:2)  (cytosol)

11. 3-methyl-2-oxobutanoate dehydrogenase (ferredoxin)
   3-Methyl-2-oxobutanoate + CoA + Ferredoxin (oxidized form 4:2) <-> CO2 + H+ + Isobutyryl-CoA + Ferredoxin (reduced form 4:2)  (cytosol)

12. L-fucose isomerase, EC 5.3.1.3
   D Arabinose <-> D-Ribulose  (cytosol)
   Genes: WP_007018880.1

13. 3,5-cyclic-nucleotide phosphodiesterase
   H2O + Cyclic diguanosine monophosphate -> H+ + 5-Phosphoguanylyl(3->5)guanosine  (cytosol)
   Genes: WP_007016365.1 or WP_007016623.1 or WP_007017731.1 or WP_007018083.1 or WP_007018220.1 or WP_007018289.1 or WP_007018755.1 or WP_007019137.1

14. Deoxyribokinase, EC 2.7.1.15
   ATP + Deoxyribose -> 2-Deoxy-D-ribose 5-phosphate + ADP + H+  (cytosol)

15. Deoxyribose-phosphate aldolase, EC 4.1.2.4
   2-Deoxy-D-ribose 5-phosphate -> Acetaldehyde + Glyceraldehyde 3-phosphate  (cytosol)

16. Hexokinase (D-mannose:ATP), EC 2.7.1.7
   ATP + D-Mannose -> ADP + H+ + D-Mannose 6-phosphate  (cytosol)

17. Phosphomannomutase, EC 5.4.2.8
   D-Mannose 1-phosphate <-> D-Mannose 6-phosphate  (cytosol)
   Genes: WP_007018010.1 or WP_007019331.1

18. Hydroxypyruvate isomerase, EC 5.3.1.22
   Hydroxypyruvate <-> 2-Hydroxy-3-oxopropanoate  (cytosol)
   Genes: WP_007019182.1

19. Tartronate semialdehyde reductase, EC 1.1.1.60
   2-Hydroxy-3-oxopropanoate + H+ + NADH <-> (R)-Glycerate + NAD+  (cytosol)
   Genes: WP_007019181.1

20. Ketoinositol reductase
   Myo-Inositol + NADP+ <-> H+ + NADPH + 2-Inosose  (cytosol)

21. Lactaldehyde dehydrogenase, EC 1.2.1.22
   H2O + L-Lactaldehyde + NAD+ -> 2 H+ + L-Lactate + NADH  (cytosol)
   Genes: WP_007017380.1

22. Lacaldehyde reductase (S-propane-1,2-diol forming), EC 1.1.1.77
   H+ + L-Lactaldehyde + NADH <-> (S)-Propane-1,2-diol + NAD+  (cytosol)

23. Methylmalonyl-CoA mutase
   Succinyl-CoA -> (S)-Methylmalonyl-CoA  (cytosol)
   Genes: WP_007017176.1

24. Methylmalonyl-CoA decarboxylase, EC 4.1.1.9
   H+ + (S)-Methylmalonyl-CoA -> CO2 + Propanoyl-CoA  (cytosol)

25. 2-methylcitrate synthase, EC 2.3.3.5
   H2O + Oxaloacetate + Propanoyl-CoA -> 2-Methylcitrate + CoA + H+  (cytosol)
   Genes: WP_007019066.1

26. 2-methylcitrate dehydratase, EC 4.2.1.79
   2-Methylcitrate -> Cis-2-Methylaconitate + H2O  (cytosol)

27. 2-methylisocitrate dehydratase, EC 4.2.1.99
   Cis-2-Methylaconitate + H2O <-> Methylisocitrate  (cytosol)
   Genes: WP_007017232.1 or WP_007019065.1

28. Phosphate acetyltransferase, EC 2.3.1.8
   Phosphate + Propanoyl-CoA -> CoA + Propanoyl phosphate  (cytosol)
   Genes: WP_007017431.1

29. Propionate kinase, EC 2.7.2.15
   ADP + Propanoyl phosphate <-> ATP + Propionate (n-C3:0)  (cytosol)
   Genes: WP_007017430.1

30. Acetate-CoA ligase (ADP-forming), EC 6.2.1.13
   ATP + CoA + Propionate (n-C3:0) -> ADP + Phosphate + Propanoyl-CoA  (cytosol)
   Genes: WP_007017368.1

31. Methylmalonyl-CoA epimerase, EC 5.1.99.1
   (R)-Methylmalonyl-CoA <-> (S)-Methylmalonyl-CoA  (cytosol)
   Genes: WP_040298124.1

32. Methylmalonyl-CoA mutase, EC 5.4.99.2
   Succinyl-CoA -> (R)-Methylmalonyl-CoA  (cytosol)
   Genes: WP_007017176.1

33. Phosphoglycolate phosphatase, EC 3.1.3.18
   2-Phosphoglycolate + H2O -> Glycolate + Phosphate  (cytosol)
   Genes: WP_007017498.1 or WP_007017707.1 or WP_007018115.1 or WP_007018434.1 or WP_007018704.1

34. Phosphopentomutase, EC 5.4.2, 5.4.2.2, 5.4.2.7
   Alpha-D-Ribose 1-phosphate <-> Alpha-D-Ribose 5-phosphate  (cytosol)
   Genes: WP_007019331.1

35. Trehalose-phosphatase, EC 3.1.3.12
   H2O + Alpha,alpha'-Trehalose 6-phosphate -> Phosphate + Trehalose  (cytosol)
   Genes: WP_007017430.1

36. Maltose trehalose isomerase, EC 5.4.99.16
   Trehalose <-> Maltose  (cytosol)
   Genes: WP_007019325.1

37. Amylomaltase (maltotetraose), EC 2.4.1.25
   Maltose + Maltotetraose -> D-Glucose + Maltopentaose  (cytosol)

38. Xylose isomerase, EC 5.3.1.5
   D-Glucose <-> D-Fructose  (cytosol)

39. Hexokinase (D-fructose:ATP), EC 2.7.1.4
   ATP + D-Fructose -> ADP + D-Fructose 6-phosphate + H+  (cytosol)
   Genes: WP_040297438.1

40. Maltodextrin phosphorylase (maltopentaose), EC 2.4.1.1
   Maltopentaose + Phosphate <-> D-Glucose 1-phosphate + Maltotetraose  (cytosol)

41. Phosphoglucomutase, EC 5.4.2.5
   D-Glucose 1-phosphate <-> D-Glucose 6-phosphate  (cytosol)
   Genes: WP_007019331.1

42. UDPglucose 4-epimerase, EC 5.1.3.2
   UDPglucose <-> UDPgalactose  (cytosol)
   Genes: WP_007016127.1 or WP_007016989.1 or WP_007017517.1

43. Gamma-glutamyl-gamma aminobutyric acid dehydrogenase, EC 1.2.1.-
   Gamma-glutamyl-gamma-butyraldehyde + H2O + NADP+ <-> Gamma-glutamyl-gamma aminobutyric acid + 2 H+ + NADPH  (cytosol)

44. Gamma-glutamyl-gamma-aminobutyric acid hydrolase, EC 3.5.1.94
   Gamma-glutamyl-gamma aminobutyric acid + H2O -> 4-Aminobutanoate + L-Glutamate  (cytosol)

45. Gamma glutamyl putrescine synthase, EC 6.3.1.11
   ATP + L-Glutamate + Putrescine -> ADP + Gamma-glutamyl-putrescine + H+ + Phosphate  (cytosol)
   Genes: WP_007017325.1

46. Gamma glutamyl putrescine oxidase
   Gamma-glutamyl-putrescine + H2O + O2 -> Gamma-glutamyl-gamma-butyraldehyde + Hydrogen peroxide + Ammonium  (cytosol)
   Genes: WP_007017280.1